Alpha-ribazole biosynthesis in Sellimonas intestinalis

Class: Nucleoside biosynthesis. Proteins placed by automatic annotation (unreviewed entries).

Sub-pathway: alpha-ribazole from 5,6-dimethylbenzimidazole
Step 1 of 2: nicotinate-nucleotide--dimethylbenzimidazole phosphoribosyltransferase (EC 2.4.2.21). Genes: cobT (DW016_05095, A0A3E3K4K7)
  5,6-dimethylbenzimidazole + nicotinate beta-D-ribonucleotide = alpha-ribazole 5'-phosphate + nicotinate + H(+) [RHEA:11196]
